MapMan bin: Carbohydrate metabolism > plastidial glycolysis > enolase
Species: Digitaria exilis
Database: MapMan bin assignment (PLAZA 5.0)
Identifier: 3.12.7
Parent bin: Carbohydrate metabolism > plastidial glycolysis

Genes assigned to this bin (2):
- Dexi2A01G0016380
- Dexi2B01G0015400
